Myo-inositol degradation into acetyl-CoA in Bacillus swezeyi

Class: Polyol metabolism. Proteins placed by automatic annotation (unreviewed entries).

Sub-pathway: acetyl-CoA from myo-inositol
Step 1 of 7: inositol 2-dehydrogenase (EC 1.1.1.18); D-chiro-inositol 1-dehydrogenase (EC 1.1.1.369). Genes: iolG (BW143_07820, A0A1R1QR21)
  myo-inositol + NAD(+) = scyllo-inosose + NADH + H(+) [RHEA:16949]
  1D-chiro-inositol + NAD(+) = scyllo-inosine + NADH + H(+) [RHEA:25832]
Step 2 of 7: myo-inosose-2 dehydratase (EC 4.2.1.44). Genes: iolE (BW143_07810, A0A1R1QR02)
  scyllo-inosose = 3D-3,5/4-trihydroxycyclohexane-1,2-dione + H2O [RHEA:14065]
Step 3 of 7: 3D-(3,5/4)-trihydroxycyclohexane-1,2-dione acylhydrolase (decyclizing) (EC 3.7.1.22). Genes: iolD (BW143_07805, A0A1R1QQY7)
  3D-3,5/4-trihydroxycyclohexane-1,2-dione + H2O = 5-deoxy-D-glucuronate + H(+) [RHEA:25836]
Step 4 of 7: 5-deoxy-glucuronate isomerase (EC 5.3.1.30). Genes: iolB (BW143_07795, A0A1R1QR19)
  5-deoxy-D-glucuronate = 5-dehydro-2-deoxy-D-gluconate [RHEA:25840]
Step 5 of 7: 5-dehydro-2-deoxygluconokinase (EC 2.7.1.92). Genes: iolC (BW143_07800, A0A1R1QR07)
  5-dehydro-2-deoxy-D-gluconate + ATP = 6-phospho-5-dehydro-2-deoxy-D-gluconate + ADP + H(+) [RHEA:13497]
Step 7 of 7: methylmalonate-semialdehyde dehydrogenase (CoA acylating) (EC 1.2.1.27). Genes: iolA (BW143_18435, A0A1R1QBT9)
  2-methyl-3-oxopropanoate + NAD(+) + CoA + H2O = propanoyl-CoA + hydrogencarbonate + NADH + H(+) [RHEA:20804]
  3-oxopropanoate + NAD(+) + CoA + H2O = hydrogencarbonate + acetyl-CoA + NADH + H(+) [RHEA:76615]
Step 7 of 7: methylmalonate-semialdehyde dehydrogenase (CoA acylating) (EC 1.2.1.27). Genes: iolA (BW143_18770, A0A1R1QB87), iolA (BW143_07790, A0A1R1S1S2)
  3-oxopropanoate + NAD(+) + CoA + H2O = hydrogencarbonate + acetyl-CoA + NADH + H(+) [RHEA:76615]
  2-methyl-3-oxopropanoate + NAD(+) + CoA + H2O = propanoyl-CoA + hydrogencarbonate + NADH + H(+) [RHEA:20804]
